Organism: Thermopolyspora flexuosa. Proteins placed by automatic annotation (unreviewed entries).

Sub-pathway: AMP from IMP
Step 1 of 2: adenylosuccinate synthase (EC 6.3.4.4). Genes: purA (FHX40_4826, A0A543IQ16)
  IMP + L-aspartate + GTP = N(6)-(1,2-dicarboxyethyl)-AMP + GDP + phosphate + 2 H(+) [RHEA:15753]
Step 2 of 2: adenylosuccinate lyase (EC 4.3.2.2). Genes: FHX40_2210 (A0A543IY53)
  N(6)-(1,2-dicarboxyethyl)-AMP = fumarate + AMP [RHEA:16853]
  (2S)-2-[5-amino-1-(5-phospho-beta-D-ribosyl)imidazole-4-carboxamido]succinate = 5-amino-1-(5-phospho-beta-D-ribosyl)imidazole-4-carboxamide + fumarate [RHEA:23920]

Pathway: AMP biosynthesis via de novo pathway (purine metabolism) in Thermopolyspora flexuosa.
